Molybdopterin biosynthesis in Candidatus Formimonas warabiya DCMF

Genome GCF_002777255.1 (Clostridia); 12 of 12 orthologous groups present.

- ModA, ABC-type molybdate transport system, periplasmic component (COG0725): DCMF_RS09175 (WP_148134153.1, 259 aa)
- ModB, ABC-type molybdate transport system, permease component (COG4149): DCMF_RS09185 (WP_148137815.1, 220 aa)
- ModC, ABC-type molybdate transport system, ATPase component (COG4148): DCMF_RS21350 (WP_214658795.1, 67 aa)
- MoaA, GTP 3',8-cyclase MoaA (COG2896; EC 4.1.99.22): DCMF_RS01560 (WP_148132805.1, 319 aa), DCMF_RS13060 (WP_148137896.1, 325 aa)
  GTP + AH2 + S-adenosyl-L-methionine = (8S)-3',8-cyclo-7,8-dihydroguanosine 5'-triphosphate + 5'-deoxyadenosine + L-methionine + A + H(+)
- MoaC, Molybdenum cofactor biosynthesis enzyme MoaC (COG0315; EC 4.6.1.17): DCMF_RS22905 (WP_148136574.1, 165 aa)
  (8S)-3',8-cyclo-7,8-dihydroguanosine 5'-triphosphate = cyclic pyranopterin phosphate + diphosphate
- MoaE, Molybdopterin synthase catalytic subunit MoaE (COG0314; EC 2.8.1.12): DCMF_RS10195 (WP_148134336.1, 135 aa)
  2 [molybdopterin-synthase sulfur-carrier protein]-C-terminal-Gly-aminoethanethioate + cyclic pyranopterin phosphate + H2O = molybdopterin + 2 [molybdopterin-synthase sulfur-carrier protein]-C-terminal Gly-Gly + 2 H(+)
- MoaD, Molybdopterin synthase sulfur carrier subunit MoaD (COG1977; EC 2.8.1.12): DCMF_RS21840 (WP_148136387.1, 90 aa)
  2 [molybdopterin-synthase sulfur-carrier protein]-C-terminal-Gly-aminoethanethioate + cyclic pyranopterin phosphate + H2O = molybdopterin + 2 [molybdopterin-synthase sulfur-carrier protein]-C-terminal Gly-Gly + 2 H(+)
- MobA, Molybdopterin-guanine dinucleotide biosynthesis protein A (COG0746; EC 2.7.7.77): DCMF_RS01460 (WP_148132786.1, 189 aa), DCMF_RS01575 (WP_148132808.1, 210 aa)
  Mo-molybdopterin + GTP + H(+) = Mo-molybdopterin guanine dinucleotide + diphosphate
- MobB, Molybdopterin-guanine dinucleotide biosynthesis adapter protein (COG1763): DCMF_RS01565 (WP_148132806.1, 166 aa)
- ThiF, Molybdopterin biosynthesis adenylyltransferase (COG0476; EC 2.7.7.80): DCMF_RS27915 (WP_148137479.1, 270 aa)
  [molybdopterin-synthase sulfur-carrier protein]-C-terminal Gly-Gly + ATP + H(+) = [molybdopterin-synthase sulfur-carrier protein]-C-terminal Gly-Gly-AMP + diphosphate
- MoeA, Molybdopterin Mo-transferase (COG0303; EC 2.10.1.1): DCMF_RS01570 (WP_148132807.1, 427 aa), DCMF_RS08415 (WP_214659196.1, 410 aa), DCMF_RS09030 (WP_148134125.1, 339 aa), DCMF_RS19740 (WP_148136012.1, 419 aa)
  adenylyl-molybdopterin + molybdate = Mo-molybdopterin + AMP + H(+)
- MoaB, Molybdopterin adenylyltransferase MoaB/MogA (COG0521; EC 2.7.7.75): DCMF_RS22915 (WP_148136576.1, 163 aa)
  molybdopterin + ATP + H(+) = adenylyl-molybdopterin + diphosphate
